Organism: Humulus lupulus
Source: PlantRegMap (part 2 of 3)
Method: promoter scan with the factor's binding motif, no further support

Genes with the motif in their promoter, continued:
HL.SW.v1.0.G015579, HL.SW.v1.0.G015581, HL.SW.v1.0.G015584, HL.SW.v1.0.G015586, HL.SW.v1.0.G015601, HL.SW.v1.0.G015616, HL.SW.v1.0.G015626, HL.SW.v1.0.G015633, HL.SW.v1.0.G015640, HL.SW.v1.0.G015676, HL.SW.v1.0.G015680, HL.SW.v1.0.G015681, HL.SW.v1.0.G015683, HL.SW.v1.0.G015691, HL.SW.v1.0.G015692, HL.SW.v1.0.G015731, HL.SW.v1.0.G015741, HL.SW.v1.0.G015746, HL.SW.v1.0.G015753, HL.SW.v1.0.G015769, HL.SW.v1.0.G015773, HL.SW.v1.0.G015779, HL.SW.v1.0.G015783, HL.SW.v1.0.G015788, HL.SW.v1.0.G015790,
HL.SW.v1.0.G015793, HL.SW.v1.0.G015805, HL.SW.v1.0.G015827, HL.SW.v1.0.G015830, HL.SW.v1.0.G015862, HL.SW.v1.0.G015865, HL.SW.v1.0.G015868, HL.SW.v1.0.G015870, HL.SW.v1.0.G015886, HL.SW.v1.0.G015907, HL.SW.v1.0.G015914, HL.SW.v1.0.G015922, HL.SW.v1.0.G015926, HL.SW.v1.0.G015929, HL.SW.v1.0.G015937, HL.SW.v1.0.G015946, HL.SW.v1.0.G015950, HL.SW.v1.0.G015956, HL.SW.v1.0.G015962, HL.SW.v1.0.G015983, HL.SW.v1.0.G015984, HL.SW.v1.0.G015985, HL.SW.v1.0.G015992, HL.SW.v1.0.G015996, HL.SW.v1.0.G016005,
HL.SW.v1.0.G016013, HL.SW.v1.0.G016015, HL.SW.v1.0.G016057, HL.SW.v1.0.G016063, HL.SW.v1.0.G016071, HL.SW.v1.0.G016079, HL.SW.v1.0.G016080, HL.SW.v1.0.G016153, HL.SW.v1.0.G016155, HL.SW.v1.0.G016157, HL.SW.v1.0.G016160, HL.SW.v1.0.G016164, HL.SW.v1.0.G016204, HL.SW.v1.0.G016233, HL.SW.v1.0.G016237, HL.SW.v1.0.G016254, HL.SW.v1.0.G016260, HL.SW.v1.0.G016282, HL.SW.v1.0.G016293, HL.SW.v1.0.G016299, HL.SW.v1.0.G016301, HL.SW.v1.0.G016312, HL.SW.v1.0.G016333, HL.SW.v1.0.G016334, HL.SW.v1.0.G016337,
HL.SW.v1.0.G016346, HL.SW.v1.0.G016349, HL.SW.v1.0.G016354, HL.SW.v1.0.G016360, HL.SW.v1.0.G016361, HL.SW.v1.0.G016363, HL.SW.v1.0.G016379, HL.SW.v1.0.G016389, HL.SW.v1.0.G016407, HL.SW.v1.0.G016414, HL.SW.v1.0.G016418, HL.SW.v1.0.G016419, HL.SW.v1.0.G016427, HL.SW.v1.0.G016432, HL.SW.v1.0.G016449, HL.SW.v1.0.G016454, HL.SW.v1.0.G016477, HL.SW.v1.0.G016502, HL.SW.v1.0.G016519, HL.SW.v1.0.G016534, HL.SW.v1.0.G016540, HL.SW.v1.0.G016544, HL.SW.v1.0.G016545, HL.SW.v1.0.G016548, HL.SW.v1.0.G016551,
HL.SW.v1.0.G016556, HL.SW.v1.0.G016577, HL.SW.v1.0.G016589, HL.SW.v1.0.G016595, HL.SW.v1.0.G016614, HL.SW.v1.0.G016626, HL.SW.v1.0.G016631, HL.SW.v1.0.G016639, HL.SW.v1.0.G016645, HL.SW.v1.0.G016646, HL.SW.v1.0.G016662, HL.SW.v1.0.G016674, HL.SW.v1.0.G016677, HL.SW.v1.0.G016678, HL.SW.v1.0.G016684, HL.SW.v1.0.G016692, HL.SW.v1.0.G016695, HL.SW.v1.0.G016701, HL.SW.v1.0.G016709, HL.SW.v1.0.G016713, HL.SW.v1.0.G016726, HL.SW.v1.0.G016754, HL.SW.v1.0.G016763, HL.SW.v1.0.G016777, HL.SW.v1.0.G016783,
HL.SW.v1.0.G016794, HL.SW.v1.0.G016823, HL.SW.v1.0.G016861, HL.SW.v1.0.G016876, HL.SW.v1.0.G016888, HL.SW.v1.0.G016958, HL.SW.v1.0.G016970, HL.SW.v1.0.G016981, HL.SW.v1.0.G017023, HL.SW.v1.0.G017029, HL.SW.v1.0.G017035, HL.SW.v1.0.G017038, HL.SW.v1.0.G017041, HL.SW.v1.0.G017048, HL.SW.v1.0.G017054, HL.SW.v1.0.G017078, HL.SW.v1.0.G017084, HL.SW.v1.0.G017091, HL.SW.v1.0.G017099, HL.SW.v1.0.G017115, HL.SW.v1.0.G017119, HL.SW.v1.0.G017133, HL.SW.v1.0.G017137, HL.SW.v1.0.G017153, HL.SW.v1.0.G017161,
HL.SW.v1.0.G017164, HL.SW.v1.0.G017172, HL.SW.v1.0.G017191, HL.SW.v1.0.G017203, HL.SW.v1.0.G017232, HL.SW.v1.0.G017244, HL.SW.v1.0.G017245, HL.SW.v1.0.G017254, HL.SW.v1.0.G017260, HL.SW.v1.0.G017281, HL.SW.v1.0.G017294, HL.SW.v1.0.G017303, HL.SW.v1.0.G017324, HL.SW.v1.0.G017328, HL.SW.v1.0.G017372, HL.SW.v1.0.G017376, HL.SW.v1.0.G017390, HL.SW.v1.0.G017394, HL.SW.v1.0.G017417, HL.SW.v1.0.G017420, HL.SW.v1.0.G017427, HL.SW.v1.0.G017437, HL.SW.v1.0.G017446, HL.SW.v1.0.G017483, HL.SW.v1.0.G017504,
HL.SW.v1.0.G017505, HL.SW.v1.0.G017507, HL.SW.v1.0.G017515, HL.SW.v1.0.G017538, HL.SW.v1.0.G017540, HL.SW.v1.0.G017548, HL.SW.v1.0.G017556, HL.SW.v1.0.G017557, HL.SW.v1.0.G017561, HL.SW.v1.0.G017568, HL.SW.v1.0.G017593, HL.SW.v1.0.G017616, HL.SW.v1.0.G017640, HL.SW.v1.0.G017646, HL.SW.v1.0.G017660, HL.SW.v1.0.G017674, HL.SW.v1.0.G017676, HL.SW.v1.0.G017686, HL.SW.v1.0.G017690, HL.SW.v1.0.G017719, HL.SW.v1.0.G017726, HL.SW.v1.0.G017736, HL.SW.v1.0.G017768, HL.SW.v1.0.G017769, HL.SW.v1.0.G017776,
HL.SW.v1.0.G017781, HL.SW.v1.0.G017809, HL.SW.v1.0.G017816, HL.SW.v1.0.G017826, HL.SW.v1.0.G017835, HL.SW.v1.0.G017838, HL.SW.v1.0.G017845, HL.SW.v1.0.G017854, HL.SW.v1.0.G017870, HL.SW.v1.0.G017903, HL.SW.v1.0.G017913, HL.SW.v1.0.G017925, HL.SW.v1.0.G017929, HL.SW.v1.0.G017944, HL.SW.v1.0.G017956, HL.SW.v1.0.G017978, HL.SW.v1.0.G017994, HL.SW.v1.0.G018011, HL.SW.v1.0.G018049, HL.SW.v1.0.G018051, HL.SW.v1.0.G018053, HL.SW.v1.0.G018055, HL.SW.v1.0.G018058, HL.SW.v1.0.G018065, HL.SW.v1.0.G018078,
HL.SW.v1.0.G018082, HL.SW.v1.0.G018087, HL.SW.v1.0.G018112, HL.SW.v1.0.G018138, HL.SW.v1.0.G018161, HL.SW.v1.0.G018193, HL.SW.v1.0.G018195, HL.SW.v1.0.G018207, HL.SW.v1.0.G018211, HL.SW.v1.0.G018216, HL.SW.v1.0.G018217, HL.SW.v1.0.G018220, HL.SW.v1.0.G018223, HL.SW.v1.0.G018237, HL.SW.v1.0.G018241, HL.SW.v1.0.G018242, HL.SW.v1.0.G018267, HL.SW.v1.0.G018271, HL.SW.v1.0.G018275, HL.SW.v1.0.G018286, HL.SW.v1.0.G018289, HL.SW.v1.0.G018292, HL.SW.v1.0.G018297, HL.SW.v1.0.G018306, HL.SW.v1.0.G018309,
HL.SW.v1.0.G018356, HL.SW.v1.0.G018392, HL.SW.v1.0.G018395, HL.SW.v1.0.G018404, HL.SW.v1.0.G018406, HL.SW.v1.0.G018411, HL.SW.v1.0.G018425, HL.SW.v1.0.G018433, HL.SW.v1.0.G018437, HL.SW.v1.0.G018450, HL.SW.v1.0.G018459, HL.SW.v1.0.G018494, HL.SW.v1.0.G018508, HL.SW.v1.0.G018525, HL.SW.v1.0.G018527, HL.SW.v1.0.G018533, HL.SW.v1.0.G018543, HL.SW.v1.0.G018560, HL.SW.v1.0.G018582, HL.SW.v1.0.G018599, HL.SW.v1.0.G018600, HL.SW.v1.0.G018602, HL.SW.v1.0.G018605, HL.SW.v1.0.G018616, HL.SW.v1.0.G018618,
HL.SW.v1.0.G018624, HL.SW.v1.0.G018665, HL.SW.v1.0.G018667, HL.SW.v1.0.G018691, HL.SW.v1.0.G018698, HL.SW.v1.0.G018699, HL.SW.v1.0.G018702, HL.SW.v1.0.G018708, HL.SW.v1.0.G018721, HL.SW.v1.0.G018723, HL.SW.v1.0.G018727, HL.SW.v1.0.G018729, HL.SW.v1.0.G018736, HL.SW.v1.0.G018743, HL.SW.v1.0.G018805, HL.SW.v1.0.G018845, HL.SW.v1.0.G018858, HL.SW.v1.0.G018872, HL.SW.v1.0.G018880, HL.SW.v1.0.G018892, HL.SW.v1.0.G018908, HL.SW.v1.0.G018917, HL.SW.v1.0.G018947, HL.SW.v1.0.G018950, HL.SW.v1.0.G018979,
HL.SW.v1.0.G018983, HL.SW.v1.0.G018997, HL.SW.v1.0.G019005, HL.SW.v1.0.G019012, HL.SW.v1.0.G019018, HL.SW.v1.0.G019025, HL.SW.v1.0.G019031, HL.SW.v1.0.G019034, HL.SW.v1.0.G019055, HL.SW.v1.0.G019059, HL.SW.v1.0.G019087, HL.SW.v1.0.G019089, HL.SW.v1.0.G019109, HL.SW.v1.0.G019111, HL.SW.v1.0.G019113, HL.SW.v1.0.G019124, HL.SW.v1.0.G019149, HL.SW.v1.0.G019151, HL.SW.v1.0.G019152, HL.SW.v1.0.G019174, HL.SW.v1.0.G019181, HL.SW.v1.0.G019186, HL.SW.v1.0.G019195, HL.SW.v1.0.G019220, HL.SW.v1.0.G019221,
HL.SW.v1.0.G019234, HL.SW.v1.0.G019249, HL.SW.v1.0.G019252, HL.SW.v1.0.G019261, HL.SW.v1.0.G019268, HL.SW.v1.0.G019271, HL.SW.v1.0.G019282, HL.SW.v1.0.G019287, HL.SW.v1.0.G019295, HL.SW.v1.0.G019299, HL.SW.v1.0.G019323, HL.SW.v1.0.G019324, HL.SW.v1.0.G019337, HL.SW.v1.0.G019350, HL.SW.v1.0.G019354, HL.SW.v1.0.G019376, HL.SW.v1.0.G019394, HL.SW.v1.0.G019414, HL.SW.v1.0.G019442, HL.SW.v1.0.G019462, HL.SW.v1.0.G019466, HL.SW.v1.0.G019490, HL.SW.v1.0.G019522, HL.SW.v1.0.G019526, HL.SW.v1.0.G019528,
HL.SW.v1.0.G019535, HL.SW.v1.0.G019574, HL.SW.v1.0.G019599, HL.SW.v1.0.G019610, HL.SW.v1.0.G019624, HL.SW.v1.0.G019639, HL.SW.v1.0.G019642, HL.SW.v1.0.G019662, HL.SW.v1.0.G019663, HL.SW.v1.0.G019672, HL.SW.v1.0.G019678, HL.SW.v1.0.G019681, HL.SW.v1.0.G019726, HL.SW.v1.0.G019743, HL.SW.v1.0.G019744, HL.SW.v1.0.G019749, HL.SW.v1.0.G019755, HL.SW.v1.0.G019757, HL.SW.v1.0.G019779, HL.SW.v1.0.G019781, HL.SW.v1.0.G019784, HL.SW.v1.0.G019809, HL.SW.v1.0.G019816, HL.SW.v1.0.G019823, HL.SW.v1.0.G019843,
HL.SW.v1.0.G019858, HL.SW.v1.0.G019873, HL.SW.v1.0.G019925, HL.SW.v1.0.G019926, HL.SW.v1.0.G019928, HL.SW.v1.0.G019930, HL.SW.v1.0.G019953, HL.SW.v1.0.G019960, HL.SW.v1.0.G019972, HL.SW.v1.0.G019978, HL.SW.v1.0.G019984, HL.SW.v1.0.G020007, HL.SW.v1.0.G020009, HL.SW.v1.0.G020027, HL.SW.v1.0.G020040, HL.SW.v1.0.G020043, HL.SW.v1.0.G020057, HL.SW.v1.0.G020070, HL.SW.v1.0.G020074, HL.SW.v1.0.G020122, HL.SW.v1.0.G020131, HL.SW.v1.0.G020139, HL.SW.v1.0.G020162, HL.SW.v1.0.G020170, HL.SW.v1.0.G020189,
HL.SW.v1.0.G020197, HL.SW.v1.0.G020203, HL.SW.v1.0.G020208, HL.SW.v1.0.G020215, HL.SW.v1.0.G020216, HL.SW.v1.0.G020221, HL.SW.v1.0.G020227, HL.SW.v1.0.G020231, HL.SW.v1.0.G020232, HL.SW.v1.0.G020241, HL.SW.v1.0.G020246, HL.SW.v1.0.G020250, HL.SW.v1.0.G020253, HL.SW.v1.0.G020263, HL.SW.v1.0.G020301, HL.SW.v1.0.G020311, HL.SW.v1.0.G020312, HL.SW.v1.0.G020319, HL.SW.v1.0.G020322, HL.SW.v1.0.G020329, HL.SW.v1.0.G020354, HL.SW.v1.0.G020366, HL.SW.v1.0.G020375, HL.SW.v1.0.G020426, HL.SW.v1.0.G020429,
HL.SW.v1.0.G020436, HL.SW.v1.0.G020451, HL.SW.v1.0.G020470, HL.SW.v1.0.G020492, HL.SW.v1.0.G020496, HL.SW.v1.0.G020550, HL.SW.v1.0.G020567, HL.SW.v1.0.G020579, HL.SW.v1.0.G020588, HL.SW.v1.0.G020601, HL.SW.v1.0.G020602, HL.SW.v1.0.G020625, HL.SW.v1.0.G020650, HL.SW.v1.0.G020657, HL.SW.v1.0.G020668, HL.SW.v1.0.G020670, HL.SW.v1.0.G020672, HL.SW.v1.0.G020683, HL.SW.v1.0.G020693, HL.SW.v1.0.G020704, HL.SW.v1.0.G020706, HL.SW.v1.0.G020717, HL.SW.v1.0.G020721, HL.SW.v1.0.G020739, HL.SW.v1.0.G020745,
HL.SW.v1.0.G020748, HL.SW.v1.0.G020749, HL.SW.v1.0.G020753, HL.SW.v1.0.G020758, HL.SW.v1.0.G020759, HL.SW.v1.0.G020765, HL.SW.v1.0.G020778, HL.SW.v1.0.G020789, HL.SW.v1.0.G020790, HL.SW.v1.0.G020801, HL.SW.v1.0.G020808, HL.SW.v1.0.G020813, HL.SW.v1.0.G020828, HL.SW.v1.0.G020844, HL.SW.v1.0.G020845, HL.SW.v1.0.G020853, HL.SW.v1.0.G020861, HL.SW.v1.0.G020863, HL.SW.v1.0.G020899, HL.SW.v1.0.G020912, HL.SW.v1.0.G020915, HL.SW.v1.0.G020920, HL.SW.v1.0.G020948, HL.SW.v1.0.G020953, HL.SW.v1.0.G020958,
HL.SW.v1.0.G020963, HL.SW.v1.0.G020965, HL.SW.v1.0.G020990, HL.SW.v1.0.G020999, HL.SW.v1.0.G021004, HL.SW.v1.0.G021028, HL.SW.v1.0.G021037, HL.SW.v1.0.G021038, HL.SW.v1.0.G021047, HL.SW.v1.0.G021066, HL.SW.v1.0.G021079, HL.SW.v1.0.G021081, HL.SW.v1.0.G021084, HL.SW.v1.0.G021086, HL.SW.v1.0.G021090, HL.SW.v1.0.G021102, HL.SW.v1.0.G021108, HL.SW.v1.0.G021124, HL.SW.v1.0.G021134, HL.SW.v1.0.G021138, HL.SW.v1.0.G021154, HL.SW.v1.0.G021157, HL.SW.v1.0.G021180, HL.SW.v1.0.G021187, HL.SW.v1.0.G021206,
HL.SW.v1.0.G021219, HL.SW.v1.0.G021297, HL.SW.v1.0.G021299, HL.SW.v1.0.G021305, HL.SW.v1.0.G021307, HL.SW.v1.0.G021311, HL.SW.v1.0.G021323, HL.SW.v1.0.G021337, HL.SW.v1.0.G021341, HL.SW.v1.0.G021346, HL.SW.v1.0.G021347, HL.SW.v1.0.G021356, HL.SW.v1.0.G021359, HL.SW.v1.0.G021366, HL.SW.v1.0.G021378, HL.SW.v1.0.G021386, HL.SW.v1.0.G021395, HL.SW.v1.0.G021396, HL.SW.v1.0.G021411, HL.SW.v1.0.G021415, HL.SW.v1.0.G021425, HL.SW.v1.0.G021445, HL.SW.v1.0.G021459, HL.SW.v1.0.G021461, HL.SW.v1.0.G021513,
HL.SW.v1.0.G021544, HL.SW.v1.0.G021550, HL.SW.v1.0.G021569, HL.SW.v1.0.G021571, HL.SW.v1.0.G021580, HL.SW.v1.0.G021595, HL.SW.v1.0.G021604, HL.SW.v1.0.G021608, HL.SW.v1.0.G021619, HL.SW.v1.0.G021634, HL.SW.v1.0.G021642, HL.SW.v1.0.G021667, HL.SW.v1.0.G021668, HL.SW.v1.0.G021696, HL.SW.v1.0.G021703, HL.SW.v1.0.G021708, HL.SW.v1.0.G021713, HL.SW.v1.0.G021718, HL.SW.v1.0.G021719, HL.SW.v1.0.G021725, HL.SW.v1.0.G021754, HL.SW.v1.0.G021758, HL.SW.v1.0.G021765, HL.SW.v1.0.G021766, HL.SW.v1.0.G021773,
HL.SW.v1.0.G021788, HL.SW.v1.0.G021789, HL.SW.v1.0.G021817, HL.SW.v1.0.G021818, HL.SW.v1.0.G021843, HL.SW.v1.0.G021855, HL.SW.v1.0.G021858, HL.SW.v1.0.G021860, HL.SW.v1.0.G021863, HL.SW.v1.0.G021869, HL.SW.v1.0.G021873, HL.SW.v1.0.G021888, HL.SW.v1.0.G021912, HL.SW.v1.0.G021913, HL.SW.v1.0.G021924, HL.SW.v1.0.G021958, HL.SW.v1.0.G021961, HL.SW.v1.0.G021965, HL.SW.v1.0.G021989, HL.SW.v1.0.G022010, HL.SW.v1.0.G022063, HL.SW.v1.0.G022075, HL.SW.v1.0.G022078, HL.SW.v1.0.G022089, HL.SW.v1.0.G022090,
HL.SW.v1.0.G022091, HL.SW.v1.0.G022116, HL.SW.v1.0.G022117, HL.SW.v1.0.G022153, HL.SW.v1.0.G022161, HL.SW.v1.0.G022230, HL.SW.v1.0.G022231, HL.SW.v1.0.G022244, HL.SW.v1.0.G022265, HL.SW.v1.0.G022268, HL.SW.v1.0.G022269, HL.SW.v1.0.G022289, HL.SW.v1.0.G022294, HL.SW.v1.0.G022333, HL.SW.v1.0.G022342, HL.SW.v1.0.G022344, HL.SW.v1.0.G022354, HL.SW.v1.0.G022378, HL.SW.v1.0.G022384, HL.SW.v1.0.G022395, HL.SW.v1.0.G022423, HL.SW.v1.0.G022449, HL.SW.v1.0.G022469, HL.SW.v1.0.G022477, HL.SW.v1.0.G022505,
HL.SW.v1.0.G022508, HL.SW.v1.0.G022521, HL.SW.v1.0.G022522, HL.SW.v1.0.G022534, HL.SW.v1.0.G022536, HL.SW.v1.0.G022548, HL.SW.v1.0.G022552, HL.SW.v1.0.G022571, HL.SW.v1.0.G022588, HL.SW.v1.0.G022602, HL.SW.v1.0.G022624, HL.SW.v1.0.G022625, HL.SW.v1.0.G022650, HL.SW.v1.0.G022657, HL.SW.v1.0.G022659, HL.SW.v1.0.G022712, HL.SW.v1.0.G022719, HL.SW.v1.0.G022723, HL.SW.v1.0.G022726, HL.SW.v1.0.G022739, HL.SW.v1.0.G022760, HL.SW.v1.0.G022761, HL.SW.v1.0.G022778, HL.SW.v1.0.G022783, HL.SW.v1.0.G022785,
HL.SW.v1.0.G022787, HL.SW.v1.0.G022793, HL.SW.v1.0.G022807, HL.SW.v1.0.G022809, HL.SW.v1.0.G022814, HL.SW.v1.0.G022816, HL.SW.v1.0.G022830, HL.SW.v1.0.G022839, HL.SW.v1.0.G022845, HL.SW.v1.0.G022847, HL.SW.v1.0.G022850, HL.SW.v1.0.G022891, HL.SW.v1.0.G022929, HL.SW.v1.0.G022938, HL.SW.v1.0.G022946, HL.SW.v1.0.G022953, HL.SW.v1.0.G022962, HL.SW.v1.0.G022974, HL.SW.v1.0.G022991, HL.SW.v1.0.G022996, HL.SW.v1.0.G023002, HL.SW.v1.0.G023035, HL.SW.v1.0.G023050, HL.SW.v1.0.G023058, HL.SW.v1.0.G023062,
HL.SW.v1.0.G023082, HL.SW.v1.0.G023098, HL.SW.v1.0.G023112, HL.SW.v1.0.G023113, HL.SW.v1.0.G023119, HL.SW.v1.0.G023148, HL.SW.v1.0.G023150, HL.SW.v1.0.G023159, HL.SW.v1.0.G023172, HL.SW.v1.0.G023175, HL.SW.v1.0.G023181, HL.SW.v1.0.G023186, HL.SW.v1.0.G023205, HL.SW.v1.0.G023216, HL.SW.v1.0.G023223, HL.SW.v1.0.G023227, HL.SW.v1.0.G023235, HL.SW.v1.0.G023256, HL.SW.v1.0.G023287, HL.SW.v1.0.G023296, HL.SW.v1.0.G023299, HL.SW.v1.0.G023309, HL.SW.v1.0.G023311, HL.SW.v1.0.G023318, HL.SW.v1.0.G023331,
HL.SW.v1.0.G023332, HL.SW.v1.0.G023344, HL.SW.v1.0.G023363, HL.SW.v1.0.G023414, HL.SW.v1.0.G023430, HL.SW.v1.0.G023442, HL.SW.v1.0.G023454, HL.SW.v1.0.G023469, HL.SW.v1.0.G023471, HL.SW.v1.0.G023474, HL.SW.v1.0.G023484, HL.SW.v1.0.G023500, HL.SW.v1.0.G023553, HL.SW.v1.0.G023560, HL.SW.v1.0.G023578, HL.SW.v1.0.G023587, HL.SW.v1.0.G023588, HL.SW.v1.0.G023596, HL.SW.v1.0.G023598, HL.SW.v1.0.G023610, HL.SW.v1.0.G023611, HL.SW.v1.0.G023624, HL.SW.v1.0.G023625, HL.SW.v1.0.G023643, HL.SW.v1.0.G023647,
HL.SW.v1.0.G023648, HL.SW.v1.0.G023661, HL.SW.v1.0.G023677, HL.SW.v1.0.G023712, HL.SW.v1.0.G023714, HL.SW.v1.0.G023716, HL.SW.v1.0.G023735, HL.SW.v1.0.G023736, HL.SW.v1.0.G023744, HL.SW.v1.0.G023745, HL.SW.v1.0.G023758, HL.SW.v1.0.G023770, HL.SW.v1.0.G023777, HL.SW.v1.0.G023803, HL.SW.v1.0.G023805, HL.SW.v1.0.G023837, HL.SW.v1.0.G023859, HL.SW.v1.0.G023873, HL.SW.v1.0.G023887, HL.SW.v1.0.G023892, HL.SW.v1.0.G023894, HL.SW.v1.0.G023909, HL.SW.v1.0.G023921, HL.SW.v1.0.G023931, HL.SW.v1.0.G023933,
HL.SW.v1.0.G023935, HL.SW.v1.0.G023937, HL.SW.v1.0.G023938, HL.SW.v1.0.G023941, HL.SW.v1.0.G023952, HL.SW.v1.0.G023966, HL.SW.v1.0.G024011, HL.SW.v1.0.G024016, HL.SW.v1.0.G024024, HL.SW.v1.0.G024027, HL.SW.v1.0.G024033, HL.SW.v1.0.G024038, HL.SW.v1.0.G024048, HL.SW.v1.0.G024061, HL.SW.v1.0.G024064, HL.SW.v1.0.G024086, HL.SW.v1.0.G024087, HL.SW.v1.0.G024088, HL.SW.v1.0.G024104, HL.SW.v1.0.G024160, HL.SW.v1.0.G024164, HL.SW.v1.0.G024165, HL.SW.v1.0.G024172, HL.SW.v1.0.G024184, HL.SW.v1.0.G024191,
HL.SW.v1.0.G024215, HL.SW.v1.0.G024223, HL.SW.v1.0.G024228, HL.SW.v1.0.G024231, HL.SW.v1.0.G024239, HL.SW.v1.0.G024254, HL.SW.v1.0.G024277, HL.SW.v1.0.G024278, HL.SW.v1.0.G024300, HL.SW.v1.0.G024312, HL.SW.v1.0.G024328, HL.SW.v1.0.G024329, HL.SW.v1.0.G024330, HL.SW.v1.0.G024333, HL.SW.v1.0.G024349, HL.SW.v1.0.G024358, HL.SW.v1.0.G024372, HL.SW.v1.0.G024379, HL.SW.v1.0.G024399, HL.SW.v1.0.G024415, HL.SW.v1.0.G024426, HL.SW.v1.0.G024430, HL.SW.v1.0.G024436, HL.SW.v1.0.G024437, HL.SW.v1.0.G024471,
HL.SW.v1.0.G024476, HL.SW.v1.0.G024484, HL.SW.v1.0.G024510, HL.SW.v1.0.G024515, HL.SW.v1.0.G024530, HL.SW.v1.0.G024584, HL.SW.v1.0.G024587, HL.SW.v1.0.G024607, HL.SW.v1.0.G024609, HL.SW.v1.0.G024634, HL.SW.v1.0.G024671, HL.SW.v1.0.G024678, HL.SW.v1.0.G024687, HL.SW.v1.0.G024689, HL.SW.v1.0.G024690, HL.SW.v1.0.G024693, HL.SW.v1.0.G024699, HL.SW.v1.0.G024744, HL.SW.v1.0.G024764, HL.SW.v1.0.G024765, HL.SW.v1.0.G024768, HL.SW.v1.0.G024769, HL.SW.v1.0.G024773, HL.SW.v1.0.G024802, HL.SW.v1.0.G024816,
HL.SW.v1.0.G024823, HL.SW.v1.0.G024825, HL.SW.v1.0.G024886, HL.SW.v1.0.G024914, HL.SW.v1.0.G024932, HL.SW.v1.0.G024933, HL.SW.v1.0.G024963, HL.SW.v1.0.G024977, HL.SW.v1.0.G025006, HL.SW.v1.0.G025015, HL.SW.v1.0.G025026, HL.SW.v1.0.G025031, HL.SW.v1.0.G025055, HL.SW.v1.0.G025056, HL.SW.v1.0.G025058, HL.SW.v1.0.G025078, HL.SW.v1.0.G025089, HL.SW.v1.0.G025093, HL.SW.v1.0.G025102, HL.SW.v1.0.G025116, HL.SW.v1.0.G025118, HL.SW.v1.0.G025131, HL.SW.v1.0.G025139, HL.SW.v1.0.G025140, HL.SW.v1.0.G025146,
HL.SW.v1.0.G025148, HL.SW.v1.0.G025149, HL.SW.v1.0.G025159, HL.SW.v1.0.G025166, HL.SW.v1.0.G025169, HL.SW.v1.0.G025176, HL.SW.v1.0.G025197, HL.SW.v1.0.G025207, HL.SW.v1.0.G025215, HL.SW.v1.0.G025221, HL.SW.v1.0.G025222, HL.SW.v1.0.G025238, HL.SW.v1.0.G025239, HL.SW.v1.0.G025247, HL.SW.v1.0.G025252, HL.SW.v1.0.G025253, HL.SW.v1.0.G025258, HL.SW.v1.0.G025267, HL.SW.v1.0.G025270, HL.SW.v1.0.G025295, HL.SW.v1.0.G025300, HL.SW.v1.0.G025350, HL.SW.v1.0.G025365, HL.SW.v1.0.G025367, HL.SW.v1.0.G025372,
HL.SW.v1.0.G025374, HL.SW.v1.0.G025380, HL.SW.v1.0.G025385, HL.SW.v1.0.G025386, HL.SW.v1.0.G025398, HL.SW.v1.0.G025420, HL.SW.v1.0.G025433, HL.SW.v1.0.G025436, HL.SW.v1.0.G025443, HL.SW.v1.0.G025447, HL.SW.v1.0.G025464, HL.SW.v1.0.G025473, HL.SW.v1.0.G025475, HL.SW.v1.0.G025482, HL.SW.v1.0.G025501, HL.SW.v1.0.G025512, HL.SW.v1.0.G025516, HL.SW.v1.0.G025531, HL.SW.v1.0.G025540, HL.SW.v1.0.G025548, HL.SW.v1.0.G025554, HL.SW.v1.0.G025557, HL.SW.v1.0.G025562, HL.SW.v1.0.G025583, HL.SW.v1.0.G025595,
HL.SW.v1.0.G025599, HL.SW.v1.0.G025603, HL.SW.v1.0.G025640, HL.SW.v1.0.G025641, HL.SW.v1.0.G025648, HL.SW.v1.0.G025670, HL.SW.v1.0.G025671, HL.SW.v1.0.G025674, HL.SW.v1.0.G025680, HL.SW.v1.0.G025687, HL.SW.v1.0.G025694, HL.SW.v1.0.G025695, HL.SW.v1.0.G025697, HL.SW.v1.0.G025708, HL.SW.v1.0.G025712, HL.SW.v1.0.G025716, HL.SW.v1.0.G025722, HL.SW.v1.0.G025729, HL.SW.v1.0.G025735, HL.SW.v1.0.G025746, HL.SW.v1.0.G025749, HL.SW.v1.0.G025757, HL.SW.v1.0.G025765, HL.SW.v1.0.G025768, HL.SW.v1.0.G025780,
HL.SW.v1.0.G025792, HL.SW.v1.0.G025793, HL.SW.v1.0.G025794, HL.SW.v1.0.G025800, HL.SW.v1.0.G025807, HL.SW.v1.0.G025840, HL.SW.v1.0.G025843, HL.SW.v1.0.G025885, HL.SW.v1.0.G025915, HL.SW.v1.0.G025916, HL.SW.v1.0.G025943, HL.SW.v1.0.G025944, HL.SW.v1.0.G025954, HL.SW.v1.0.G025967, HL.SW.v1.0.G025979, HL.SW.v1.0.G025980, HL.SW.v1.0.G025985, HL.SW.v1.0.G025991, HL.SW.v1.0.G025997, HL.SW.v1.0.G026006, HL.SW.v1.0.G026021, HL.SW.v1.0.G026024, HL.SW.v1.0.G026035, HL.SW.v1.0.G026037, HL.SW.v1.0.G026072,
HL.SW.v1.0.G026107, HL.SW.v1.0.G026119, HL.SW.v1.0.G026123, HL.SW.v1.0.G026138, HL.SW.v1.0.G026142, HL.SW.v1.0.G026143, HL.SW.v1.0.G026161, HL.SW.v1.0.G026163, HL.SW.v1.0.G026167, HL.SW.v1.0.G026176, HL.SW.v1.0.G026179, HL.SW.v1.0.G026183, HL.SW.v1.0.G026233, HL.SW.v1.0.G026240, HL.SW.v1.0.G026242, HL.SW.v1.0.G026258, HL.SW.v1.0.G026299, HL.SW.v1.0.G026300, HL.SW.v1.0.G026311, HL.SW.v1.0.G026314, HL.SW.v1.0.G026349, HL.SW.v1.0.G026363, HL.SW.v1.0.G026370, HL.SW.v1.0.G026371, HL.SW.v1.0.G026376,
HL.SW.v1.0.G026379, HL.SW.v1.0.G026380, HL.SW.v1.0.G026385, HL.SW.v1.0.G026394, HL.SW.v1.0.G026399, HL.SW.v1.0.G026416, HL.SW.v1.0.G026420, HL.SW.v1.0.G026421, HL.SW.v1.0.G026437, HL.SW.v1.0.G026446, HL.SW.v1.0.G026449, HL.SW.v1.0.G026458, HL.SW.v1.0.G026507, HL.SW.v1.0.G026514, HL.SW.v1.0.G026537, HL.SW.v1.0.G026546, HL.SW.v1.0.G026548, HL.SW.v1.0.G026564, HL.SW.v1.0.G026573, HL.SW.v1.0.G026575, HL.SW.v1.0.G026590, HL.SW.v1.0.G026593, HL.SW.v1.0.G026597, HL.SW.v1.0.G026611, HL.SW.v1.0.G026614,
HL.SW.v1.0.G026623, HL.SW.v1.0.G026627, HL.SW.v1.0.G026630, HL.SW.v1.0.G026655, HL.SW.v1.0.G026662, HL.SW.v1.0.G026665, HL.SW.v1.0.G026687, HL.SW.v1.0.G026688, HL.SW.v1.0.G026689, HL.SW.v1.0.G026693, HL.SW.v1.0.G026710, HL.SW.v1.0.G026718, HL.SW.v1.0.G026740, HL.SW.v1.0.G026790, HL.SW.v1.0.G026792, HL.SW.v1.0.G026793, HL.SW.v1.0.G026796, HL.SW.v1.0.G026800, HL.SW.v1.0.G026814, HL.SW.v1.0.G026816, HL.SW.v1.0.G026831, HL.SW.v1.0.G026853, HL.SW.v1.0.G026877, HL.SW.v1.0.G026878, HL.SW.v1.0.G026879,
HL.SW.v1.0.G026880, HL.SW.v1.0.G026881, HL.SW.v1.0.G026889, HL.SW.v1.0.G026906, HL.SW.v1.0.G026915, HL.SW.v1.0.G026917, HL.SW.v1.0.G026928, HL.SW.v1.0.G026946, HL.SW.v1.0.G026947, HL.SW.v1.0.G026955, HL.SW.v1.0.G026957, HL.SW.v1.0.G026966, HL.SW.v1.0.G026969, HL.SW.v1.0.G026983, HL.SW.v1.0.G026984, HL.SW.v1.0.G026985, HL.SW.v1.0.G026988, HL.SW.v1.0.G026992, HL.SW.v1.0.G027016, HL.SW.v1.0.G027021, HL.SW.v1.0.G027025, HL.SW.v1.0.G027028, HL.SW.v1.0.G027037, HL.SW.v1.0.G027052, HL.SW.v1.0.G027106,
HL.SW.v1.0.G027108, HL.SW.v1.0.G027110, HL.SW.v1.0.G027115, HL.SW.v1.0.G027117, HL.SW.v1.0.G027118, HL.SW.v1.0.G027131, HL.SW.v1.0.G027147, HL.SW.v1.0.G027165, HL.SW.v1.0.G027172, HL.SW.v1.0.G027199, HL.SW.v1.0.G027204, HL.SW.v1.0.G027205, HL.SW.v1.0.G027221, HL.SW.v1.0.G027240, HL.SW.v1.0.G027242, HL.SW.v1.0.G027256, HL.SW.v1.0.G027259, HL.SW.v1.0.G027267, HL.SW.v1.0.G027268, HL.SW.v1.0.G027286, HL.SW.v1.0.G027295, HL.SW.v1.0.G027320, HL.SW.v1.0.G027329, HL.SW.v1.0.G027344, HL.SW.v1.0.G027345,
HL.SW.v1.0.G027365, HL.SW.v1.0.G027381, HL.SW.v1.0.G027399, HL.SW.v1.0.G027413, HL.SW.v1.0.G027425, HL.SW.v1.0.G027428, HL.SW.v1.0.G027430, HL.SW.v1.0.G027437, HL.SW.v1.0.G027461, HL.SW.v1.0.G027476, HL.SW.v1.0.G027492, HL.SW.v1.0.G027493, HL.SW.v1.0.G027496, HL.SW.v1.0.G027498, HL.SW.v1.0.G027503, HL.SW.v1.0.G027517, HL.SW.v1.0.G027532, HL.SW.v1.0.G027538, HL.SW.v1.0.G027549, HL.SW.v1.0.G027558, HL.SW.v1.0.G027579, HL.SW.v1.0.G027607, HL.SW.v1.0.G027627, HL.SW.v1.0.G027642, HL.SW.v1.0.G027654,
HL.SW.v1.0.G027659, HL.SW.v1.0.G027678, HL.SW.v1.0.G027679, HL.SW.v1.0.G027701, HL.SW.v1.0.G027703, HL.SW.v1.0.G027718, HL.SW.v1.0.G027722, HL.SW.v1.0.G027723, HL.SW.v1.0.G027729, HL.SW.v1.0.G027731, HL.SW.v1.0.G027736, HL.SW.v1.0.G027741, HL.SW.v1.0.G027768, HL.SW.v1.0.G027780, HL.SW.v1.0.G027781, HL.SW.v1.0.G027793, HL.SW.v1.0.G027794, HL.SW.v1.0.G027800, HL.SW.v1.0.G027802, HL.SW.v1.0.G027804, HL.SW.v1.0.G027806, HL.SW.v1.0.G027826, HL.SW.v1.0.G027851, HL.SW.v1.0.G027886, HL.SW.v1.0.G027893,
HL.SW.v1.0.G027903, HL.SW.v1.0.G027905, HL.SW.v1.0.G027906, HL.SW.v1.0.G027907, HL.SW.v1.0.G027908, HL.SW.v1.0.G027913, HL.SW.v1.0.G027924, HL.SW.v1.0.G027934, HL.SW.v1.0.G027949, HL.SW.v1.0.G027975, HL.SW.v1.0.G027987, HL.SW.v1.0.G027994, HL.SW.v1.0.G028020, HL.SW.v1.0.G028032, HL.SW.v1.0.G028038, HL.SW.v1.0.G028042, HL.SW.v1.0.G028043, HL.SW.v1.0.G028045, HL.SW.v1.0.G028047, HL.SW.v1.0.G028049, HL.SW.v1.0.G028058, HL.SW.v1.0.G028060, HL.SW.v1.0.G028063, HL.SW.v1.0.G028076, HL.SW.v1.0.G028096,
HL.SW.v1.0.G028126, HL.SW.v1.0.G028130, HL.SW.v1.0.G028150, HL.SW.v1.0.G028165, HL.SW.v1.0.G028176, HL.SW.v1.0.G028195, HL.SW.v1.0.G028202, HL.SW.v1.0.G028223, HL.SW.v1.0.G028224, HL.SW.v1.0.G028225, HL.SW.v1.0.G028234, HL.SW.v1.0.G028239, HL.SW.v1.0.G028241, HL.SW.v1.0.G028244, HL.SW.v1.0.G028245, HL.SW.v1.0.G028247, HL.SW.v1.0.G028249, HL.SW.v1.0.G028251, HL.SW.v1.0.G028275, HL.SW.v1.0.G028284, HL.SW.v1.0.G028301, HL.SW.v1.0.G028305, HL.SW.v1.0.G028312, HL.SW.v1.0.G028326, HL.SW.v1.0.G028340,
HL.SW.v1.0.G028345, HL.SW.v1.0.G028350, HL.SW.v1.0.G028351, HL.SW.v1.0.G028353, HL.SW.v1.0.G028378, HL.SW.v1.0.G028381, HL.SW.v1.0.G028389, HL.SW.v1.0.G028401, HL.SW.v1.0.G028404, HL.SW.v1.0.G028410, HL.SW.v1.0.G028422, HL.SW.v1.0.G028455, HL.SW.v1.0.G028456, HL.SW.v1.0.G028460, HL.SW.v1.0.G028468, HL.SW.v1.0.G028482, HL.SW.v1.0.G028489, HL.SW.v1.0.G028490, HL.SW.v1.0.G028496, HL.SW.v1.0.G028497, HL.SW.v1.0.G028523, HL.SW.v1.0.G028551, HL.SW.v1.0.G028557, HL.SW.v1.0.G028570, HL.SW.v1.0.G028583,
HL.SW.v1.0.G028585, HL.SW.v1.0.G028589, HL.SW.v1.0.G028596, HL.SW.v1.0.G028604, HL.SW.v1.0.G028606, HL.SW.v1.0.G028611, HL.SW.v1.0.G028625, HL.SW.v1.0.G028635, HL.SW.v1.0.G028665, HL.SW.v1.0.G028672, HL.SW.v1.0.G028675, HL.SW.v1.0.G028686, HL.SW.v1.0.G028698, HL.SW.v1.0.G028733, HL.SW.v1.0.G028737, HL.SW.v1.0.G028739, HL.SW.v1.0.G028753, HL.SW.v1.0.G028756, HL.SW.v1.0.G028764, HL.SW.v1.0.G028765, HL.SW.v1.0.G028819, HL.SW.v1.0.G028827, HL.SW.v1.0.G028828, HL.SW.v1.0.G028858, HL.SW.v1.0.G028871,
HL.SW.v1.0.G028872, HL.SW.v1.0.G028880, HL.SW.v1.0.G028881, HL.SW.v1.0.G028918, HL.SW.v1.0.G028932, HL.SW.v1.0.G028938, HL.SW.v1.0.G028943, HL.SW.v1.0.G028953, HL.SW.v1.0.G028966, HL.SW.v1.0.G028970, HL.SW.v1.0.G028971, HL.SW.v1.0.G028985, HL.SW.v1.0.G028989, HL.SW.v1.0.G028999, HL.SW.v1.0.G029002, HL.SW.v1.0.G029003, HL.SW.v1.0.G029017, HL.SW.v1.0.G029025, HL.SW.v1.0.G029026, HL.SW.v1.0.G029027, HL.SW.v1.0.G029062, HL.SW.v1.0.G029064, HL.SW.v1.0.G029080, HL.SW.v1.0.G029088, HL.SW.v1.0.G029089,
HL.SW.v1.0.G029095, HL.SW.v1.0.G029105, HL.SW.v1.0.G029113, HL.SW.v1.0.G029127, HL.SW.v1.0.G029130, HL.SW.v1.0.G029156, HL.SW.v1.0.G029163, HL.SW.v1.0.G029171, HL.SW.v1.0.G029185, HL.SW.v1.0.G029194, HL.SW.v1.0.G029211, HL.SW.v1.0.G029237, HL.SW.v1.0.G029238, HL.SW.v1.0.G029239, HL.SW.v1.0.G029249, HL.SW.v1.0.G029299, HL.SW.v1.0.G029314, HL.SW.v1.0.G029328, HL.SW.v1.0.G029331, HL.SW.v1.0.G029339, HL.SW.v1.0.G029358, HL.SW.v1.0.G029376, HL.SW.v1.0.G029378, HL.SW.v1.0.G029384, HL.SW.v1.0.G029387,
HL.SW.v1.0.G029411, HL.SW.v1.0.G029415, HL.SW.v1.0.G029433, HL.SW.v1.0.G029438, HL.SW.v1.0.G029459, HL.SW.v1.0.G029470, HL.SW.v1.0.G029482, HL.SW.v1.0.G029484, HL.SW.v1.0.G029492, HL.SW.v1.0.G029497, HL.SW.v1.0.G029508, HL.SW.v1.0.G029538, HL.SW.v1.0.G029543, HL.SW.v1.0.G029546, HL.SW.v1.0.G029547, HL.SW.v1.0.G029551, HL.SW.v1.0.G029593, HL.SW.v1.0.G029595, HL.SW.v1.0.G029612, HL.SW.v1.0.G029613, HL.SW.v1.0.G029614, HL.SW.v1.0.G029620, HL.SW.v1.0.G029624, HL.SW.v1.0.G029627, HL.SW.v1.0.G029632,
HL.SW.v1.0.G029670, HL.SW.v1.0.G029671, HL.SW.v1.0.G029678, HL.SW.v1.0.G029679, HL.SW.v1.0.G029689, HL.SW.v1.0.G029691, HL.SW.v1.0.G029718, HL.SW.v1.0.G029732, HL.SW.v1.0.G029734, HL.SW.v1.0.G029736, HL.SW.v1.0.G029745, HL.SW.v1.0.G029747, HL.SW.v1.0.G029755, HL.SW.v1.0.G029756, HL.SW.v1.0.G029758, HL.SW.v1.0.G029774, HL.SW.v1.0.G029775, HL.SW.v1.0.G029801, HL.SW.v1.0.G029817, HL.SW.v1.0.G029818, HL.SW.v1.0.G029823, HL.SW.v1.0.G029835, HL.SW.v1.0.G029880, HL.SW.v1.0.G029888, HL.SW.v1.0.G029905,
HL.SW.v1.0.G029912, HL.SW.v1.0.G029927, HL.SW.v1.0.G029932, HL.SW.v1.0.G029935, HL.SW.v1.0.G029944, HL.SW.v1.0.G029947, HL.SW.v1.0.G029964, HL.SW.v1.0.G029973, HL.SW.v1.0.G029981, HL.SW.v1.0.G029982, HL.SW.v1.0.G029999, HL.SW.v1.0.G030020, HL.SW.v1.0.G030031, HL.SW.v1.0.G030041, HL.SW.v1.0.G030047, HL.SW.v1.0.G030049, HL.SW.v1.0.G030071, HL.SW.v1.0.G030082, HL.SW.v1.0.G030138, HL.SW.v1.0.G030148, HL.SW.v1.0.G030180, HL.SW.v1.0.G030193, HL.SW.v1.0.G030206, HL.SW.v1.0.G030207, HL.SW.v1.0.G030219,
HL.SW.v1.0.G030222, HL.SW.v1.0.G030227, HL.SW.v1.0.G030231, HL.SW.v1.0.G030238, HL.SW.v1.0.G030246, HL.SW.v1.0.G030281, HL.SW.v1.0.G030329, HL.SW.v1.0.G030352, HL.SW.v1.0.G030372, HL.SW.v1.0.G030381, HL.SW.v1.0.G030382, HL.SW.v1.0.G030385, HL.SW.v1.0.G030398, HL.SW.v1.0.G030399, HL.SW.v1.0.G030403, HL.SW.v1.0.G030409, HL.SW.v1.0.G030410, HL.SW.v1.0.G030443, HL.SW.v1.0.G030469, HL.SW.v1.0.G030493, HL.SW.v1.0.G030501, HL.SW.v1.0.G030525, HL.SW.v1.0.G030527, HL.SW.v1.0.G030552, HL.SW.v1.0.G030561,
HL.SW.v1.0.G030565, HL.SW.v1.0.G030584, HL.SW.v1.0.G030605, HL.SW.v1.0.G030606, HL.SW.v1.0.G030614, HL.SW.v1.0.G030648, HL.SW.v1.0.G030653, HL.SW.v1.0.G030670, HL.SW.v1.0.G030711, HL.SW.v1.0.G030713, HL.SW.v1.0.G030725, HL.SW.v1.0.G030739, HL.SW.v1.0.G030745, HL.SW.v1.0.G030755, HL.SW.v1.0.G030764, HL.SW.v1.0.G030772, HL.SW.v1.0.G030774, HL.SW.v1.0.G030779, HL.SW.v1.0.G030785, HL.SW.v1.0.G030799, HL.SW.v1.0.G030801, HL.SW.v1.0.G030812, HL.SW.v1.0.G030813, HL.SW.v1.0.G030816, HL.SW.v1.0.G030821,
HL.SW.v1.0.G030833, HL.SW.v1.0.G030838, HL.SW.v1.0.G030841, HL.SW.v1.0.G030868, HL.SW.v1.0.G030887, HL.SW.v1.0.G030978, HL.SW.v1.0.G030979, HL.SW.v1.0.G030992, HL.SW.v1.0.G031010, HL.SW.v1.0.G031012, HL.SW.v1.0.G031016, HL.SW.v1.0.G031034, HL.SW.v1.0.G031059, HL.SW.v1.0.G031086, HL.SW.v1.0.G031105, HL.SW.v1.0.G031117, HL.SW.v1.0.G031127, HL.SW.v1.0.G031144, HL.SW.v1.0.G031145, HL.SW.v1.0.G031148, HL.SW.v1.0.G031165, HL.SW.v1.0.G031177, HL.SW.v1.0.G031180, HL.SW.v1.0.G031187, HL.SW.v1.0.G031189,
HL.SW.v1.0.G031203, HL.SW.v1.0.G031209, HL.SW.v1.0.G031224, HL.SW.v1.0.G031228, HL.SW.v1.0.G031229, HL.SW.v1.0.G031233, HL.SW.v1.0.G031243, HL.SW.v1.0.G031246, HL.SW.v1.0.G031253, HL.SW.v1.0.G031255, HL.SW.v1.0.G031263, HL.SW.v1.0.G031270, HL.SW.v1.0.G031276, HL.SW.v1.0.G031282, HL.SW.v1.0.G031294, HL.SW.v1.0.G031313, HL.SW.v1.0.G031314, HL.SW.v1.0.G031331, HL.SW.v1.0.G031333, HL.SW.v1.0.G031353, HL.SW.v1.0.G031369, HL.SW.v1.0.G031370, HL.SW.v1.0.G031376, HL.SW.v1.0.G031377, HL.SW.v1.0.G031378,
HL.SW.v1.0.G031389, HL.SW.v1.0.G031400, HL.SW.v1.0.G031412, HL.SW.v1.0.G031424, HL.SW.v1.0.G031425, HL.SW.v1.0.G031444, HL.SW.v1.0.G031453, HL.SW.v1.0.G031463, HL.SW.v1.0.G031474, HL.SW.v1.0.G031484, HL.SW.v1.0.G031486, HL.SW.v1.0.G031499, HL.SW.v1.0.G031511, HL.SW.v1.0.G031513, HL.SW.v1.0.G031518, HL.SW.v1.0.G031525, HL.SW.v1.0.G031526, HL.SW.v1.0.G031531, HL.SW.v1.0.G031536, HL.SW.v1.0.G031537, HL.SW.v1.0.G031539, HL.SW.v1.0.G031542, HL.SW.v1.0.G031549, HL.SW.v1.0.G031579, HL.SW.v1.0.G031582

Regulon: HL.SW.v1.0.G044471 targets
